Galactose metabolism in Photobacterium frigidiphilum

Class: Carbohydrate metabolism. Proteins placed by automatic annotation (unreviewed entries).

Member: galactokinase (EC 2.7.1.6). Genes: galK (C9J12_26140, A0A2T3J7H4)
  alpha-D-galactose + ATP = alpha-D-galactose 1-phosphate + ADP + H(+) [RHEA:13553]
Member: UDP-glucose--hexose-1-phosphate uridylyltransferase (EC 2.7.7.12). Genes: C9J12_26145 (A0A2T3J7N0)
  alpha-D-galactose 1-phosphate + UDP-alpha-D-glucose = alpha-D-glucose 1-phosphate + UDP-alpha-D-galactose [RHEA:13989]
Member: UDP-glucose 4-epimerase (EC 5.1.3.2). Genes: galE (C9J12_26150, A0A2T3J7F2), galE (C9J12_15395, A0A2T3JER8)
  UDP-alpha-D-glucose = UDP-alpha-D-galactose [RHEA:22168]
